Pathway: Flagellar assembly - Pseudomonas lundensis
KEGG pathway plq02040
Organism: Pseudomonas lundensis (Prokaryotes > Bacteria > other Gammaproteobacteria > Pseudomonas)
Projected from a reference pathway through KEGG orthologs, so not all of it need apply to this organism.
Class: Cellular Processes > Cell motility

Genes
- AA042_18180: flagellar hook-basal body complex protein FliE [K02408]
- AA042_18185: flagellar M-ring protein FliF [K02409]
- AA042_18190: flagellar motor switch protein FliG [K02410]
- AA042_18195: flagellar assembly protein FliH [K02411]
- fliI (AA042_18200): flagellum-specific ATP synthase FliI [K02412; EC 7.4.2.8]
- AA042_18205: flagellar protein FliJ [K02413]
- AA042_11175: flagellar basal body-associated protein FliL [K02415]
- AA042_18230: flagellar basal body-associated protein FliL [K02415]
- AA042_18235: flagellar motor switch protein FliM [K02416]
- AA042_18240: flagellar motor switch protein FliN [K02417]
- AA042_18245: flagellar biosynthetic protein FliO [K02418]
- AA042_18250: flagellar biosynthetic protein FliP [K02419]
- AA042_18255: flagellar export apparatus protein FliQ [K02420]
- AA042_18260: flagellar biosynthetic protein FliR [K02421]
- AA042_18285: flagellar biosynthesis protein FlhA [K02400]
- AA042_18265: flagellar biosynthesis protein FlhB [K02401]
- AA042_16765: flagella basal body P-ring formation protein FlgA [K02386]
- flgB (AA042_16780): flagellar basal body rod protein FlgB [K02387]
- AA042_16785: flagellar basal body rod protein FlgC [K02388]
- AA042_16795: flagellar hook protein FlgE [K02390]
- flgF (AA042_18100): flagellar biosynthesis protein FlgF [K02391]
- AA042_18105: flagellar basal-body rod protein FlgG [K02392]
- AA042_18110: flagellar basal body L-ring protein [K02393]
- AA042_18115: flagellar biosynthesis protein FlgI [K02394]
- AA042_18120: flagellar rod assembly protein/muramidase FlgJ [K02395]
- AA042_18125: flagellar hook-associated protein FlgK [K02396]
- AA042_18130: flagellar hook-associated protein 3 [K02397]
- AA042_04830: hypothetical protein [K21218]
- AA042_18140: flagellin [K02406]
- AA042_18150: flagellar cap protein FliD [K02407]
- AA042_18155: flagellar export chaperone FliS [K02422]
- AA042_18160: flagellar protein FliT [K02423]
- AA042_12590: flagellar motor stator protein MotA [K02556]
- motC (AA042_18325): flagellar motor protein [K02556]
- AA042_12595: flagellar motor protein MotB [K02557]
- AA042_18330: flagellar motor protein MotD [K02557]
- AA042_16760: flagellar biosynthesis anti-sigma factor FlgM [K02398]
- AA042_16755: flagellar biosynthesis protein FlgN [K02399]
- AA042_07830: RNA polymerase sigma factor RpoD [K03086]
- AA042_18165: sigma-54-dependent Fis family transcriptional regulator [K10941]
- AA042_14720: RNA polymerase factor sigma-54 [K03092]
- AA042_18175: sigma-54-dependent Fis family transcriptional regulator [K10943]
- AA042_18300: RNA polymerase sigma factor FliA [K02405]
